Coenzyme A biosynthesis in Sphingobacterium lactis

Class: Cofactor biosynthesis. Proteins placed by automatic annotation (unreviewed entries).

Sub-pathway: CoA from (R)-pantothenate
Step 1 of 5: pantothenate kinase (EC 2.7.1.33). Genes: coaA (SAMN05421877_10643, A0A1H5YMM7)
  (R)-pantothenate + ATP = (R)-4'-phosphopantothenate + ADP + H(+) [RHEA:16373]
Step 3 of 5: phosphopantothenoylcysteine decarboxylase (EC 4.1.1.36); phosphopantothenate--cysteine ligase (CTP) (EC 6.3.2.5). Genes: coaBC (SAMN05421877_103286, A0A1H5VZD0)
  N-[(R)-4-phosphopantothenoyl]-L-cysteine + H(+) = (R)-4'-phosphopantetheine + CO2 [RHEA:16793]
  (R)-4'-phosphopantothenate + L-cysteine + CTP = N-[(R)-4-phosphopantothenoyl]-L-cysteine + CMP + diphosphate + H(+) [RHEA:19397]
Step 4 of 5: pantetheine-phosphate adenylyltransferase (EC 2.7.7.3). Genes: coaD (SAMN05421877_106226, A0A1H5Z4Q9)
  (R)-4'-phosphopantetheine + ATP + H(+) = 3'-dephospho-CoA + diphosphate [RHEA:19801]
Step 5 of 5: dephospho-CoA kinase (EC 2.7.1.24). Genes: coaE (SAMN05421877_11268, A0A1H6BYK3)
  3'-dephospho-CoA + ATP = ADP + CoA + H(+) [RHEA:18245]
